Organism: Solanum lycopersicum
Source: MapMan bin assignment (PLAZA 5.0)

Genes assigned to this bin (1):
- LOC101252084 (trans-Golgi network-localized SYP41-interacting protein 1)

MapMan bin: Vesicle trafficking > post-Golgi trafficking > target membrane fusion > regulation > tethering factor (TNO1)
Identifier: 22.3.5.2.2
Parent bin: Vesicle trafficking > post-Golgi trafficking > target membrane fusion > regulation
